Lipoprotein biosynthesis (N-acyl transfer) in Aliidiomarina sanyensis

Class: Protein modification. Proteins placed by automatic annotation (unreviewed entries).

Member: apolipoprotein N-acyltransferase (EC 2.3.1.269). Genes: lnt (CWE11_08545, A0A432WEQ7)
  N-terminal S-1,2-diacyl-sn-glyceryl-L-cysteinyl-[lipoprotein] + a glycerophospholipid = N-acyl-S-1,2-diacyl-sn-glyceryl-L-cysteinyl-[lipoprotein] + a 2-acyl-sn-glycero-3-phospholipid + H(+) [RHEA:48228]
